RNA processing > RNA modification > tRNA methylation > TRM9-TRM112 tRNA uridine-methyltransferase complex > component TRM9
Trochodendron aralioides, MapMan bin assignment (PLAZA 5.0)

Identifier: 16.5.7.4.1
Parent bin: RNA processing > RNA modification > tRNA methylation > TRM9-TRM112 tRNA uridine-methyltransferase complex

Genes assigned to this bin (1):
- TAR625G1239
